CTP biosynthesis via de novo pathway in Nosema bombycis CQ1

Class: Pyrimidine metabolism. Proteins placed by automatic annotation (unreviewed entries).

Sub-pathway: CTP from UDP
Step 2 of 2: CTP synthase (glutamine hydrolyzing) (EC 6.3.4.2). Genes: PYRG (NBO_20g0003, R0MK49)
  UTP + L-glutamine + ATP + H2O = CTP + L-glutamate + ADP + phosphate + 2 H(+) [RHEA:26426]
